Protein lipoylation via endogenous pathway in Nocardia alba

Class: Protein modification. Proteins placed by automatic annotation (unreviewed entries).

Sub-pathway: protein N(6)-(lipoyl)lysine from octanoyl-[acyl-carrier-protein]
Step 1 of 2: lipoyl(octanoyl) transferase (EC 2.3.1.181). Genes: lipB (DFR71_6116, A0A4V2P9N4)
  octanoyl-[ACP] + L-lysyl-[protein] = N(6)-octanoyl-L-lysyl-[protein] + holo-[ACP] + H(+) [RHEA:17665]
Step 2 of 2: lipoyl synthase (EC 2.8.1.8). Genes: lipA (DFR71_6117, A0A4R1F7D2)
  [[Fe-S] cluster scaffold protein carrying a second [4Fe-4S](2+) cluster] + N(6)-octanoyl-L-lysyl-[protein] + 2 oxidized [2Fe-2S]-[ferredoxin] + 2 S-adenosyl-L-methionine + 4 H(+) = [[Fe-S] cluster scaffold protein] + N(6)-[(R)-dihydrolipoyl]-L-lysyl-[protein] + 4 Fe(3+) + 2 hydrogen sulfide + 2 5'-deoxyadenosine + 2 L-methionine + 2 reduced [2Fe-2S]-[ferredoxin] [RHEA:16585]
